Tetrahydrofolate biosynthesis in Lysinibacter cavernae

Class: Cofactor biosynthesis. Proteins placed by automatic annotation (unreviewed entries).

Sub-pathway: 2-amino-4-hydroxy-6-hydroxymethyl-7,8-dihydropteridine diphosphate from 7,8-dihydroneopterin triphosphate
Step 3 of 4: dihydroneopterin aldolase (EC 4.1.2.25). Genes: FHX76_002176 (A0A7X5TTJ9)
  7,8-dihydroneopterin = 6-hydroxymethyl-7,8-dihydropterin + glycolaldehyde [RHEA:10540]
Step 4 of 4: 2-amino-4-hydroxy-6-hydroxymethyldihydropteridine diphosphokinase (EC 2.7.6.3). Genes: FHX76_002175 (A0A7X5TU75)
  6-hydroxymethyl-7,8-dihydropterin + ATP = (7,8-dihydropterin-6-yl)methyl diphosphate + AMP + H(+) [RHEA:11412]

Sub-pathway: 7,8-dihydrofolate from 2-amino-4-hydroxy-6-hydroxymethyl-7,8-dihydropteridine diphosphate and 4-aminobenzoate
Step 1 of 2: dihydropteroate synthase (EC 2.5.1.15). Genes: FHX76_002177 (A0A7X5R2D2)
  (7,8-dihydropterin-6-yl)methyl diphosphate + 4-aminobenzoate = 7,8-dihydropteroate + diphosphate [RHEA:19949]

Sub-pathway: 5,6,7,8-tetrahydrofolate from 7,8-dihydrofolate
Step 1 of 1: dihydrofolate reductase (EC 1.5.1.3). Genes: FHX76_002251 (A0A7X5TTM3)
  (6S)-5,6,7,8-tetrahydrofolate + NADP(+) = 7,8-dihydrofolate + NADPH + H(+) [RHEA:15009]
